Protein modification > phosphorylation > AGC protein kinase superfamily > protein kinase (AGC-VIII)
Quercus lobata, MapMan bin assignment (PLAZA 5.0)

Identifier: 18.4.6.5
Parent bin: Protein modification > phosphorylation > AGC protein kinase superfamily

Genes assigned to this bin (14):
- QL02p087657
- LOC115976782 (Protein kinase superfamily protein)
- PHOT2 (phototropin 2)
- PHOT1 (phototropin 1)
- LOC115959211 (serine/threonine-protein kinase OXI1-like)
- LOC115986515 (Protein kinase superfamily protein)
- LOC115955360 (serine/threonine-protein kinase D6PK-like)
- LOC115984028 (serine/threonine-protein kinase RHS3-like)
- LOC115983814 (serine/threonine-protein kinase RHS3-like)
- LOC115975815 (serine/threonine-protein kinase UCN-like)
- LOC115987087 (serine/threonine-protein kinase WAG2-like)
- LOC115979836 (serine/threonine-protein kinase D6PKL1-like)
- LOC115989569 (serine/threonine-protein kinase D6PKL2-like)
- LOC115952794 (serine/threonine-protein kinase D6PKL1-like)
